Arginine and proline metabolism in Corynebacterium singulare IBS B52218
Subsystem of EMBL GEMs Corynebacterium singulare IBS B52218, a genome-scale metabolic model of Corynebacterium singulare IBS B52218. It holds 23 reactions and 21 genes.
The model file names no subsystems; reactions are grouped by the subsystem or pathway that their identifiers have in BiGG, VMH, KEGG or MetaCyc, so a group may be only a fragment of its pathway.

- N2-Acetyl-L-ornithine + H2O -> Acetate + Ornithine in the cytosol. Acetylornithine deacetylase (EC 3.5.1.16), encoded by WP_042528689.1 or WP_042532409.1.
- Carbamoyl phosphate + Ornithine <-> L-Citrulline + H+ + Phosphate in the cytosol. Ornithine carbamoyltransferase (EC 2.1.3.3), encoded by WP_042530994.1.
- L-Aspartate + ATP + L-Citrulline -> AMP + N(omega)-(L-Arginino)succinate + H+ + Diphosphate in the cytosol. Argininosuccinate synthase (EC 6.3.4.5), encoded by WP_042530990.1.
- N(omega)-(L-Arginino)succinate <-> L-Arginine + Fumarate in the cytosol. Argininosuccinate lyase (EC 4.3.2.1), encoded by WP_042530988.1.
- N2-Acetyl-L-ornithine + 2-Oxoglutarate <-> N-Acetyl-L-glutamate 5-semialdehyde + L-Glutamate in the cytosol. Acetylornithine transaminase (EC 2.6.1.11), encoded by WP_042533271.1.
- N-Acetyl-L-glutamate 5-semialdehyde + NADP+ + Phosphate <-> N-Acetyl-L-glutamyl 5-phosphate + H+ + NADPH in the cytosol. N-acetyl-g-glutamyl-phosphate reductase (EC 1.2.1.38), encoded by WP_042530999.1.
- N-Acetyl-L-glutamate 5-semialdehyde + H2O -> Acetate + L-Glutamate 5-semialdehyde in the cytosol. N-acetylornithine deacetylase, encoded by WP_042528689.1 or WP_042532409.1.
- L-Glutamate 5-semialdehyde -> 1-Pyrroline-5-carboxylate + H+ + H2O in the cytosol. L-glutamate 5-semialdehyde dehydratase (spontaneous), spontaneous (no gene).
- 1-Pyrroline-5-carboxylate + 2 H2O + NAD+ -> L-Glutamate + H+ + NADH in the cytosol. 1-pyrroline-5-carboxylate dehydrogenase (EC 1.5.1.12), encoded by WP_042532519.1.
- Acetyl-CoA + L-Glutamate -> N-Acetyl-L-glutamate + CoA + H+ in the cytosol. N-acetylglutamate synthase (EC 2.3.1.1), encoded by WP_042530997.1.
- N-Acetyl-L-glutamate + ATP -> N-Acetyl-L-glutamyl 5-phosphate + ADP in the cytosol. Acetylglutamate kinase (EC 2.7.2.8), encoded by WP_042530995.1.
- ATP + L-Glutamate -> ADP + L-Glutamate 5-phosphate in the cytosol. Glutamate 5-kinase (EC 2.7.2.11), encoded by WP_042531958.1.
- L-Glutamate 5-phosphate + H+ + NADPH -> L-Glutamate 5-semialdehyde + NADP+ + Phosphate in the cytosol. Glutamate-5-semialdehyde dehydrogenase (EC 1.2.1.41), encoded by WP_042531955.1.
- L-Glutamate 5-phosphate + H+ + NADH -> L-Glutamate 5-semialdehyde + NAD+ + Phosphate in the cytosol. Glutamate 5 semialdehyde dehydrogenase (EC 1.2.1.41), encoded by WP_042531955.1.
- 1-Pyrroline-5-carboxylate + 2 H+ + NADPH -> NADP+ + L-Proline in the cytosol. Pyrroline-5-carboxylate reductase (EC 1.5.1.2), encoded by WP_042529121.1.
- FAD + L-Proline -> 1-Pyrroline-5-carboxylate + FADH2 + H+ in the cytosol. Proline dehydrogenase (EC 1.5.99.8), encoded by WP_042532519.1.
- 1-Pyrroline-5-carboxylate + 2 H+ + NADH -> NAD+ + L-Proline in the cytosol. Pyrroline-5-carboxylate reductase(nadh) (EC 1.5.99.8), encoded by WP_042529121.1.
- 2 ATP + L-Glutamine + H2O + Bicarbonate -> 2 ADP + Carbamoyl phosphate + L-Glutamate + 2 H+ + Phosphate in the cytosol. Carbamoyl-phosphate synthase (glutamine-hydrolysing) (EC 6.3.5.5), encoded by WP_042530705.1 or WP_042533227.1.
- 2-Oxoglutarate + Putrescine -> 4-Aminobutanal + L-Glutamate in the cytosol. Putrescine Transaminase (EC 2.6.1.82), no gene assigned.
- 4-Aminobutanal + H2O + NAD+ -> 4-Aminobutanoate + 2 H+ + NADH in the cytosol. Aminobutyraldehyde dehydrogenase (EC 1.2.1.3), encoded by WP_042532885.1.
- 4-Aminobutanoate + 2-Oxoglutarate -> L-Glutamate + Succinic semialdehyde in the cytosol. 4-aminobutyrate transaminase (EC 2.6.1.19), encoded by WP_042529733.1.
- H2O + NAD+ + Succinic semialdehyde -> 2 H+ + NADH + Succinate in the cytosol. Succinate-semialdehyde dehydrogenase (NAD) (EC 1.2.1.24), encoded by WP_042529738.1 or WP_042532885.1 or WP_042532887.1.
- H2O + NADP+ + Succinic semialdehyde -> 2 H+ + NADPH + Succinate in the cytosol. Succinate-semialdehyde dehydrogenase (NADP) (EC 1.2.1.79), encoded by WP_042529707.1 or WP_042529738.1 or WP_042532885.1 or WP_042532887.1 or WP_042533182.1.

Genes: WP_042529733.1, WP_042532885.1, WP_042530995.1, WP_042530997.1, WP_042528689.1, WP_042532409.1, WP_042533271.1, WP_042530999.1, WP_042530988.1, WP_042530990.1, WP_042530705.1, WP_042533227.1, WP_042531955.1, WP_042531958.1, WP_042530994.1, WP_042532519.1, WP_042529121.1, WP_042529738.1, WP_042532887.1, WP_042529707.1, WP_042533182.1